ABC transporters - Leifsonia shinshuensis
KEGG pathway lse02010
Organism: Leifsonia shinshuensis (Prokaryotes > Bacteria > Actinomycetota > Leifsonia)
The steps and any description are KEGG's general ones. This genome's genes are matched to them by orthology.
Only part of this genome's gene assignments is listed here.
Class: Environmental Information Processing > Membrane transport

[Interactions and regulation (reference wiring, genes placed by orthology)]
  Orthophosphate is linked to the complex of F1C12_20225 [pstB] + pstA + pstC + F1C12_11100 [pstS] (relation type not given).
  Alkanesulfonate is linked to F1C12_01970 [ssuB] group (F1C12_01970 [ssuB], F1C12_08745 [ssuB], F1C12_15445 [ssuB], F1C12_16335 [ssuB]) (relation type not given).
  Lipo-oligosaccharide is linked to F1C12_08415 [nodI] (relation type not given).
  Hemine is linked to F1C12_10340 [hrtB] (relation type not given).
  Spermidine/Putrescine is linked to F1C12_02975 [potA] (relation type not given).
  Molybdate is linked to the complex of F1C12_06155 [modC] + modB + modA (relation type not given).
  L-Glutamate is linked to F1C12_11340 [gluA] (relation type not given).
  2-Aminoethylphosphonate is linked to the complex of F1C12_18690 [phnS] + F1C12_18680 [phnU] (relation type not given).
  Maltose/Maltodextrin is linked to ugpC (relation type not given).
  Betaine/Choline/L-Proline is linked to F1C12_05000 [proV] (relation type not given).
  Betaine/Choline/L-Proline is linked to F1C12_03075 [opuA]/F1C12_17490 [opuA] (relation type not given).
  Galactose oligosaccharide/Cyclomaltodextrin/Maltodextrin is linked to ugpC (relation type not given).
  L-Valine/L-Leucine/L-Isoleucine is linked to F1C12_04740 [livF] (relation type not given).
  Melibiose/Raffinose/Isomaltotriose is linked to the complex of ugpC + F1C12_10470 [msmG]/F1C12_15525 [msmG]/F1C12_15625 [msmG] + F1C12_12040 [msmE] (relation type not given).
  Mannitol/D-Sorbitol is linked to ugpC (relation type not given).
  Sucrose/Maltose/alpha,alpha-Trehalose is linked to ugpC (relation type not given).
  Aldotetraouronic acid is linked to F1C12_10025 [lplA] (relation type not given).
  Oligopeptide is linked to F1C12_00755 [oppF] (relation type not given).
  alpha,alpha-Trehalose/Maltose is linked to F1C12_09190 [thuF] (relation type not given).
  Cellobiose is linked to the complex of ugpC + F1C12_13255 [cebG] + F1C12_13245 [cebE] (relation type not given).
  alpha-1,5-L-Arabinobiose/alpha-1,5-L-Arabinotriose/alpha-1,5-L-Arabinotetraose is linked to ugpC (relation type not given).
  Chitobiose is linked to ugpC (relation type not given).
  Coelichelin/Fe-enterobactin is linked to the complex of F1C12_00100 [fepC] + F1C12_00095 [fepG] (relation type not given).
  D-Glucose/D-Mannose is linked to ugpC (relation type not given).
  D-Xylose is linked to F1C12_13775 [xylG] (relation type not given).
  AI-2/D-Ribose/D-Xylose is linked to the complex of F1C12_09620 [rbsA] + F1C12_09625 [rbsB] (relation type not given).
  Biotin is linked to F1C12_19100 [bioM] (relation type not given).

[Genes]
  F1C12_04740: ABC transporter ATP-binding protein [K01996]
  F1C12_05000: glycine betaine/L-proline ABC transporter ATP-binding protein [K02000; EC 7.6.2.9]
  F1C12_06155: ABC transporter ATP-binding protein [K02017; EC 7.3.2.5]
  modB (F1C12_06150): molybdate transport system permease protein [K02018]
  modA (F1C12_06145): molybdate transport system substrate-binding protein [K02020]
  F1C12_20225: phosphate ABC transporter ATP-binding protein [K02036; EC 7.3.2.1]
  pstC (F1C12_20235): phosphate transport system permease protein [K02037]
  pstA (F1C12_20230): phosphate transport system permease protein [K02038]
  F1C12_11100: hypothetical protein [K02040]
  F1C12_22310: ATP-binding cassette domain-containing protein [K05685; EC 7.6.2.-]
  F1C12_03075: ATP-binding cassette domain-containing protein [K05847; EC 7.6.2.9]
  F1C12_17490: ATP-binding cassette domain-containing protein [K05847; EC 7.6.2.9]
  F1C12_08415: ATP-binding cassette domain-containing protein [K09695]
  ftsE (F1C12_05545): cell division transport system ATP-binding protein [K09812]
  F1C12_10340: ABC transporter permease [K09813]
  F1C12_11340: amino acid ABC transporter ATP-binding protein [K10008; EC 7.4.2.1]
  ugpC (F1C12_20420): multiple sugar transport system ATP-binding protein [K10112; EC 7.5.2.-]
  F1C12_12040: extracellular solute-binding protein [K10117]
  F1C12_10470: carbohydrate ABC transporter permease [K10119]
  F1C12_15525: carbohydrate ABC transporter permease [K10119]
  F1C12_15625: carbohydrate ABC transporter permease [K10119]
  F1C12_09190: sugar ABC transporter permease [K10237]
  F1C12_13245: carbohydrate ABC transporter substrate-binding protein [K10240]
  F1C12_13255: carbohydrate ABC transporter permease [K10242]
  F1C12_09625: sugar ABC transporter substrate-binding protein [K10439]
  F1C12_09620: sugar ABC transporter ATP-binding protein [K10441; EC 7.5.2.7]
  F1C12_13775: sugar ABC transporter ATP-binding protein [K10545; EC 7.5.2.10]
  F1C12_00755: ABC transporter ATP-binding protein [K10823]
  F1C12_02975: ABC transporter ATP-binding protein [K11072; EC 7.6.2.11]
  F1C12_18690: 2-aminoethylphosphonate ABC transporter substrate-binding protein [K11081]
  F1C12_18680: 2-aminoethylphosphonate ABC transporter permease subunit [K11083]
  F1C12_01970: ABC transporter ATP-binding protein [K15555; EC 7.6.2.14]
  F1C12_08745: ABC transporter ATP-binding protein [K15555; EC 7.6.2.14]
  F1C12_15445: ABC transporter ATP-binding protein [K15555; EC 7.6.2.14]
  F1C12_16335: ABC transporter ATP-binding protein [K15555; EC 7.6.2.14]
  cydC (F1C12_03130): ATP-binding cassette, subfamily C, bacterial CydC [K16012]
  cydD (F1C12_03125): ATP-binding cassette, subfamily C, bacterial CydD [K16013]
  F1C12_19100: ABC transporter ATP-binding protein [K16784; EC 7.6.2.-]
  F1C12_10025: ABC transporter substrate-binding protein [K17318]
  F1C12_08615: ABC-F family ATP-binding cassette domain-containing protein [K18230]
  F1C12_11405: ABC transporter ATP-binding protein [K18888]
  F1C12_00095: iron chelate uptake ABC transporter family permease subunit [K23187]
  F1C12_00100: ABC transporter ATP-binding protein [K23188; EC 7.2.2.17, 7.2.2.-]
